Target: PAFAH1B2
Organism: Homo sapiens
Evidence: text mining, prediction, high-throughput screens or automatic expansion of pathway diagrams; not curated as such by hand
Identifier: P68402
Protein name: Platelet-activating factor acetylhydrolase IB subunit alpha2

Text-mined or predicted regulation:
1. EGF (Pro-epidermal growth factor) acts on PAFAH1B2 [BEL-Large-Corpus; PMID 17081983]
2. Transcription factors without a cited paper, each regulates transcription of PAFAH1B2: CTCF, E2F4, EGR1, FOS, FOXA1, MITF, STAT1, TFAP2C, ZNF263 [PAZAR, DoRothEA confidence D]; ETS1 [HOCOMOCO, JASPAR, PAZAR, DoRothEA confidence C]; GABPA [ENCODE-proximal]
3. Phosphorylation at Ser6 by EGF [BEL-Large-Corpus; PMID 17081983]